Pentose phosphate pathway in Methanothrix harundinacea 6Ac

Class: Carbohydrate degradation. Proteins placed by automatic annotation (unreviewed entries).

Sub-pathway: D-ribose 5-phosphate from D-ribulose 5-phosphate (non-oxidative stage)
Step 1 of 1: ribose-5-phosphate isomerase (EC 5.3.1.6). Genes: rpiA (Mhar_0927, G7WLJ5)
  aldehydo-D-ribose 5-phosphate = D-ribulose 5-phosphate [RHEA:14657]
